# Nutrient uptake > nitrogen assimilation

Organism: Oropetium thomaeum
Source: MapMan bin assignment (PLAZA 5.0)

Nutrient uptake > nitrogen assimilation > systemic nitrogen signalling (9):
Ot_Chr4_g19749, Ot_Chr9_gn39373, Ot_Chr2_gn33164, Ot_Chr4_g19748, Ot_Chr2_g05653, Ot_Chr9_g20398, Ot_Chr10_gn30038, Ot_Chr4_gn34912, Ot_Chr3_gn34238

Nutrient uptake > nitrogen assimilation > nitrate uptake system (13):
Ot_Chr1_g02648 Ot_Chr1_g14130 Ot_Chr1_g14132 Ot_Chr1_g20050 Ot_Chr1_gn31017 Ot_Chr1_gn31418 Ot_Chr3_g17762 Ot_Chr3_g26799 Ot_Chr3_gn33706 Ot_Chr3_gn34491 Ot_Chr6_g22720 Ot_Chr6_g22796 Ot_Chr9_g23131

Nutrient uptake > nitrogen assimilation > nitrate assimilation (4):
Ot_Chr1_g02593 Ot_Chr1_g04315 Ot_Chr1_g04351 Ot_Chr9_g20423

Nutrient uptake > nitrogen assimilation > ammonium assimilation (6):
Ot_Chr1_gn31458, Ot_Chr3_gn34526, Ot_Chr4_g08006, Ot_Chr4_gn35178, Ot_Chr6_g01942, Ot_Chr7_g10320

Nutrient uptake > nitrogen assimilation > glutamate deamination (3):
Ot_Chr4_g07843, Ot_Chr6_g12262, Ot_Chr3_g23909

Nutrient uptake > nitrogen assimilation > aspartate aminotransferase (4):
Ot_Chr1_g04514, Ot_Chr1_gn31241, Ot_Chr2_g17678, Ot_Chr3_g12587

Identifier: 25.1
Parent bin: Nutrient uptake
Child terms with annotated genes: Nutrient uptake > nitrogen assimilation > systemic nitrogen signalling (9); Nutrient uptake > nitrogen assimilation > nitrate uptake system (13); Nutrient uptake > nitrogen assimilation > nitrate assimilation (4); Nutrient uptake > nitrogen assimilation > ammonium assimilation (6); Nutrient uptake > nitrogen assimilation > glutamate deamination (3); Nutrient uptake > nitrogen assimilation > aspartate aminotransferase (4)
